RNA processing > pre-RNA splicing > U2-type-intron-specific major spliceosome > U1 small nuclear ribonucleoprotein particle (snRNP) > protein factor (U1A)
Oryza sativa Japonica Group, MapMan bin assignment (MapMan store resource 541)

Identifier: 16.1.1.1.2
Parent bin: RNA processing > pre-RNA splicing > U2-type-intron-specific major spliceosome > U1 small nuclear ribonucleoprotein particle (snRNP)

Genes assigned to this bin (1):
- LOC_Os05g06280
